(R)-pantothenate biosynthesis in Roseiflexus castenholzii DSM 13941

Class: Cofactor biosynthesis. Proteins placed by automatic annotation (unreviewed entries).

Sub-pathway: (R)-pantoate from 3-methyl-2-oxobutanoate
Step 2 of 2: 2-dehydropantoate 2-reductase (EC 1.1.1.169). Genes: Rcas_0858 (A7NHM7)
  (R)-pantoate + NADP(+) = 2-dehydropantoate + NADPH + H(+) [RHEA:16233]
